KDO(2)-lipid A biosynthesis in Nitratireductor basaltis

Class: Glycolipid biosynthesis. Proteins placed by automatic annotation (unreviewed entries).

Other members. Genes: EL18_00828 (A0A084UA23), acpP (EL18_01579, A0A084UC56)
